# Protein homeostasis > autophagy > nucleation complexes > phosphatidylinositol 3-kinase component VPS34/PI3K

Organism: Beta vulgaris subsp. vulgaris
Source: MapMan bin assignment (MapMan store resource 534)

Genes assigned to this bin (1):
- bv6_148700_wcrq

Identifier: 19.3.2.1
Parent bin: Protein homeostasis > autophagy > nucleation complexes
